# Protein biosynthesis > ribosome biogenesis > small ribosomal subunit (SSU) > SSU processome > pre-40S ribosomal subunit nuclear assembly > UtpB module > assembly factor (PWP2/UTP1)

Organism: Salvia bowleyana
Source: MapMan bin assignment (PLAZA 5.0)

Genes assigned to this bin (1):
- SalBow2G0244

Identifier: 17.1.3.2.1.3.5
Parent bin: Protein biosynthesis > ribosome biogenesis > small ribosomal subunit (SSU) > SSU processome > pre-40S ribosomal subunit nuclear assembly > UtpB module
